# Peroxisome - Melitaea cinxia (Glanville fritillary)
KEGG pathway mcix04146
Organism: Melitaea cinxia (Glanville fritillary) (Eukaryotes > Animals > Insects > Lepidoptera)
Derived from the reference map by orthology, which does not show that the pathway is active here.
Class: Cellular Processes > Transport and catabolism

[Interactions and regulation (reference wiring, genes placed by orthology)]
* Pex1 is linked to 123662273 [PEX6] (relation type not given).
* Pex7 is linked to Pex5 (relation type not given).
* Pex5 is linked to Pex14 (relation type not given).
* Pex13 is linked to Pex14 (relation type not given).

[Genes]
* Pex16 (123668651): peroxisomal membrane protein PEX16 [K13335]
* Pex3 (123663872): peroxisomal biogenesis factor 3 [K13336]
* Pex19 (123668186): peroxisomal biogenesis factor 19 [K13337]
* Pmp70 (123654191): ATP-binding cassette sub-family [K05677; EC 7.6.2.4]
* member: ATP-binding cassette, subfamily D (ALD), member 2 [K05676, K05677; EC 7.6.2.4, 7.6.2.4]
* (ALD),: member 2 [EC:7.6.2.4]
* Pex1 (123669249): peroxisome biogenesis factor 1 [K13338; EC 3.6.4.-]
* 123662273: peroxisome assembly factor 2 [K13339; EC 3.6.4.-]
* Pex7 (123654670): peroxisomal targeting signal 2 receptor [K13341]
* Pex5 (123653974): peroxisomal targeting signal 1 receptor [K13342]
* Pex14 (123656728): peroxisomal membrane protein PEX14 isoform X1 [K13343]
* Pex13 (123665703): peroxisomal membrane protein PEX13 [K13344]
* Pex12 (123663357): peroxisome assembly protein 12 [K13345]
* Pex10 (123665724): peroxisome biogenesis factor 10 [K13346; EC 2.3.2.27]
* Pex2 (123654273): peroxisome biogenesis factor 2 [K06664; EC 2.3.2.27, 2.3.2.36]
* 123653407: peroxisomal membrane protein 2 [K13347]
* 123654018: mpv17-like protein isoform X1 [K13348]
* 123654289: mpv17-like protein 2 isoform X1 [K13348]
* 123659502: mpv17-like protein 2 [K13348]
* Mpv17 (123660563): protein Mpv17 [K13348]
* 123664968: PXMP2/4 family protein 4-like [K13348]
* 123659489: mpv17-like protein [K13349]
* Pex11ab (123661519): peroxisomal membrane protein 11B [K13352]
* 123657730: peroxisomal membrane protein 11C-like [K13353]
* 123657994: peroxisomal membrane protein 11C-like [K13353]
* PMP34 (123660022): peroxisomal membrane protein PMP34 [K13354]
* Hacl (123660708): 2-hydroxyacyl-CoA lyase 1 [K12261; EC 4.1.2.63]
* Amacr (123669598): alpha-methylacyl-CoA racemase [K01796; EC 5.1.99.4]
* 123664491: probable phytanoyl-CoA dioxygenase [K00477; EC 1.14.11.18]
* 123653393: peroxisomal acyl-coenzyme [K00232; EC 1.3.3.6]
* Acox3 (123653634): peroxisomal acyl-coenzyme [K00232; EC 1.3.3.6]
* 123655348: probable peroxisomal acyl-coenzyme [K00232; EC 1.3.3.6]
* 123655359: probable peroxisomal acyl-coenzyme [K00232; EC 1.3.3.6]
* 123655369: probable peroxisomal acyl-coenzyme [K00232; EC 1.3.3.6]
* 123655379: probable peroxisomal acyl-coenzyme [K00232; EC 1.3.3.6]
* ACOX1 (123666815): probable peroxisomal acyl-coenzyme [K00232; EC 1.3.3.6]
* Mfe2 (123661344): peroxisomal multifunctional enzyme type 2 [K12405; EC 1.1.1.-, 4.2.1.107, 4.2.1.119]
* ScpX (123660254): sterol carrier protein 2 [K08764; EC 2.3.1.176]
* 123667490: delta(3,5)-Delta(2,4)-dienoyl-CoA isomerase, mitochondrial [K12663; EC 5.3.3.21]
* ABCD (123666393): ATP-binding cassette sub-family [K05676; EC 7.6.2.4]
* 123660604: long-chain-fatty-acid--CoA ligase 5 isoform X1 [K01897; EC 6.2.1.3]
* Acsl (123669652): long-chain-fatty-acid--CoA ligase 4 [K01897; EC 6.2.1.3]
* Dci (123659484): enoyl-CoA delta isomerase 2 [K13239; EC 5.3.3.8]
* 123654421: acyl-coenzyme [K13355; EC 3.6.1.77]
* CRAT (123669767): carnitine O-acetyltransferase-like [K00624; EC 2.3.1.7]
* Dhap-at (123662089): dihydroxyacetone phosphate acyltransferase [K00649; EC 2.3.1.42]
* Agps (123657319): alkyldihydroxyacetonephosphate synthase [K00803; EC 2.5.1.26]
* 123653479: putative fatty acyl-CoA reductase CG5065 [K13356; EC 1.2.1.84]
* 123655484: fatty acyl-CoA reductase 1-like [K13356; EC 1.2.1.84]
* 123655780: putative fatty acyl-CoA reductase CG5065 [K13356; EC 1.2.1.84]
* 123665823: putative fatty acyl-CoA reductase CG5065 [K13356; EC 1.2.1.84]
* 123668095: fatty acyl-CoA reductase wat-like [K13356; EC 1.2.1.84]
* 123668096: fatty acyl-CoA reductase wat-like [K13356; EC 1.2.1.84]
* 123668104: fatty acyl-CoA reductase wat-like [K13356; EC 1.2.1.84]
* 123668115: fatty acyl-CoA reductase wat-like [K13356; EC 1.2.1.84]
* 123668116: fatty acyl-CoA reductase wat-like [K13356; EC 1.2.1.84]
* 123668125: putative fatty acyl-CoA reductase CG5065 [K13356; EC 1.2.1.84]
* 123668126: putative fatty acyl-CoA reductase CG5065 [K13356; EC 1.2.1.84]
* 123668127: fatty acyl-CoA reductase wat-like [K13356; EC 1.2.1.84]
* 123668136: fatty acyl-CoA reductase wat-like [K13356; EC 1.2.1.84]
* 123668138: fatty acyl-CoA reductase wat-like [K13356; EC 1.2.1.84]
* 123668141: fatty acyl-CoA reductase wat-like [K13356; EC 1.2.1.84]
* 123668165: putative fatty acyl-CoA reductase CG5065 [K13356; EC 1.2.1.84]
* 123668187: putative fatty acyl-CoA reductase CG8306 [K13356; EC 1.2.1.84]
* 123668188: putative fatty acyl-CoA reductase CG5065 [K13356; EC 1.2.1.84]
* 123668252: fatty acyl-CoA reductase wat-like [K13356; EC 1.2.1.84]
* 123668253: fatty acyl-CoA reductase 1 [K13356; EC 1.2.1.84]
* 123668270: putative fatty acyl-CoA reductase CG5065 [K13356; EC 1.2.1.84]
* 123668313: fatty acyl-CoA reductase wat-like [K13356; EC 1.2.1.84]
* 123668320: fatty acyl-CoA reductase 1-like [K13356; EC 1.2.1.84]
* 123668321: putative fatty acyl-CoA reductase CG5065 [K13356; EC 1.2.1.84]
* 123668945: putative fatty acyl-CoA reductase CG5065 [K13356; EC 1.2.1.84]
* 123663296: mevalonate kinase-like [K00869; EC 2.7.1.36]
* Mk (123663419): mevalonate kinase-like [K00869; EC 2.7.1.36]
* Mpk (123659109): phosphomevalonate kinase [K13273; EC 2.7.4.2]
* Agxt (123656668): serine--pyruvate aminotransferase, mitochondrial [K00830; EC 2.6.1.44, 2.6.1.45, 2.6.1.51]
* Daao2 (123659008): D-amino-acid oxidase [K00273; EC 1.4.3.3]
* Daao1 (123657918): D-aspartate oxidase [K00272; EC 1.4.3.1]
* Idh (123653618): isocitrate dehydrogenase [NADP] cytoplasmic [K00031; EC 1.1.1.42]
* 123659356: isocitrate dehydrogenase [NADP] cytoplasmic-like [K00031; EC 1.1.1.42]
* 123667587: spermine oxidase-like [K00308; EC 1.5.3.13]
* Hmgc (123656186): hydroxymethylglutaryl-CoA lyase, mitochondrial [K01640; EC 4.1.3.4]
* Hao (123664258): hydroxyacid oxidase 1 [K11517; EC 1.1.3.15]
* 123654486: catalase-like [K03781; EC 1.11.1.6]
* 123654487: catalase-like [K03781; EC 1.11.1.6]
* 123654488: catalase-like [K03781; EC 1.11.1.6]
* 123654489: catalase-like [K03781; EC 1.11.1.6]
* 123654490: catalase-like [K03781; EC 1.11.1.6]
* 123658263: catalase-like [K03781; EC 1.11.1.6]
* 123658525: peroxisomal catalase 1-like [K03781; EC 1.11.1.6]
* Cat (123669057): catalase-like [K03781; EC 1.11.1.6]
* Prx5 (123655949): peroxiredoxin-5, mitochondrial [K11187; EC 1.11.1.24]
* 123656257: superoxide dismutase [Cu-Zn]-like [K04565; EC 1.15.1.1]
* Sod1 (123658572): superoxide dismutase [Cu-Zn] [K04565; EC 1.15.1.1]
* Sod2 (123660091): superoxide dismutase [Mn], mitochondrial [K04564; EC 1.15.1.1]
* Jafrac1 (123662803): peroxiredoxin 1 [K13279; EC 1.11.1.24]
* Xdh2 (123655845): xanthine dehydrogenase-like [K00106; EC 1.17.1.4, 1.17.3.2]
* ry (123655872): xanthine dehydrogenase [K00106; EC 1.17.1.4, 1.17.3.2]
* 123660935: xanthine dehydrogenase/oxidase-like [K00106; EC 1.17.1.4, 1.17.3.2]
* 123660953: indole-3-acetaldehyde oxidase-like [K00106; EC 1.17.1.4, 1.17.3.2]
* 123661029: xanthine dehydrogenase-like [K00106; EC 1.17.1.4, 1.17.3.2]
* 123661044: indole-3-acetaldehyde oxidase-like [K00106; EC 1.17.1.4, 1.17.3.2]
* 123661049: indole-3-acetaldehyde oxidase-like [K00106; EC 1.17.1.4, 1.17.3.2]
* 123661053: LOW QUALITY PROTEIN: xanthine dehydrogenase-like [K00106; EC 1.17.1.4, 1.17.3.2]
* 123661124: xanthine dehydrogenase-like [K00106; EC 1.17.1.4, 1.17.3.2]
* Dhrs4 (123659745): dehydrogenase/reductase SDR family member 4 [K11147; EC 1.1.-.-]
